One subsystem of phaeogem Pleurocladia lacustris, a genome-scale metabolic model of Pleurocladia lacustris: 8 reactions and 10 genes.

1. Cycloeucalenol lyase (cyclopropane-decyclizing)
   cycloeucalenol => obtusifoliol  (cytosol)
   Genes: (P_lacustris_contig2420_7284_1) or (P_lacustris_contig40_10021_1)

2. sterol,NADPH:oxygen oxidoreductase (14-methyl cleaving)
   obtusifoliol + 3 dioxygen + 3 a reduced [NADPH-hemoprotein reductase] => 4α-methyl-5α-ergosta-8,14,24(28)-trien-3β-ol + formate + 4 H2O + 3 an oxidized [NADPH-hemoprotein reductase] + H+  (cytosol)
   Genes: P_lacustris_contig24_7201_1

3. 4α-methyl-5α-ergosta-8,14,24(28)-trien-3β-ol Δ14 reductase
   4α-methyl-5α-ergosta-8,14,24(28)-trien-3β-ol + NADPH + H+ => 4α-methylfecosterol + NADP+  (cytosol)
   Genes: (P_lacustris_contig649_13068_1) or (P_lacustris_contig29_8376_1)

4. RXN-22206
   2 a ferrocytochrome b5 + dioxygen + 2 H+ + isoavenasterol => 5-dehydroisoavenasterol + 2 a ferricytochrome b5 + 2 H2O  (cytosol)
   Genes: (P_lacustris_contig819_14745_1) or (P_lacustris_contig724_13867_1)

5. RXN-22198
   5-dehydroisoavenasterol + NADPH + H+ => fucosterol + NADP+  (cytosol)
   Genes: P_lacustris_contig891_15386_1

6. rxn07312
   S-adenosyl-L-methionine + cycloartenol => H+ + S-adenosyl-L-homocysteine + 24-methylenecycloartanol  (cytosol)
   Genes: (P_lacustris_contig710_13734_1) or (P_lacustris_contig308_8650_1)

7. C-5 sterol desaturase
   episterol + dioxygen + 2 a ferrocytochrome b5 + 2 H+ => ergosta-5,7,24(28)-trien-3β-ol + 2 H2O + 2 a ferricytochrome b5  (cytosol)
   Genes: (P_lacustris_contig724_13867_1) or (P_lacustris_contig819_14745_1)

8. RXN-707
   ergosta-5,7,24(28)-trien-3β-ol + NADPH + H+ => chalinasterol + NADP+  (cytosol)
   Genes: P_lacustris_contig891_15386_1

Genes: P_lacustris_contig24_7201_1, P_lacustris_contig2420_7284_1, P_lacustris_contig40_10021_1, P_lacustris_contig891_15386_1, P_lacustris_contig819_14745_1, P_lacustris_contig724_13867_1, P_lacustris_contig710_13734_1, P_lacustris_contig308_8650_1, P_lacustris_contig649_13068_1, P_lacustris_contig29_8376_1

Subsystem: 24-epi-campesterol, fucosterol, and clionasterol biosynthesis (diatoms)